One subsystem of 2529381.3 (emmamglass/ProbioticsAndWomensHealth), a genome-scale metabolic model of Enterobacter wuhouensis: 31 reactions and 44 genes.
The model file names no subsystems; reactions are grouped by the subsystem or pathway that their identifiers have in BiGG, VMH, KEGG or MetaCyc, so a group may be only a fragment of its pathway.
Identifiers like xbo:XBJ1_2610 are KEGG genes, often of other species, which seem to stand in for this genome's matching genes.

- Chorismate <-> Isochorismate in the cytosol. Menf (EC 5.4.4.2, 5.4.99.6), encoded by xbo:XBJ1_2610 or obt:OPIT5_19020 or enc:ECL_03615 or ecan:CWI88_16445.
- 2-Oxoglutarate + H+ + Isochorismate -> CO2 + 2-Succinyl-5-enolpyruvyl-6-hydroxy-3-cyclohexene-1-carboxylate in the cytosol. Sephchc Synthase (EC 2.2.1.9), encoded by ecli:ECNIH5_14865.
- 2-Succinyl-5-enolpyruvyl-6-hydroxy-3-cyclohexene-1-carboxylate -> SHCHC + Pyruvate in the cytosol. 5-Enolpyruvoyl-6-Hydroxy-2-Succinylcyclohex-3-Ene-1-Carboxylate Pyruvate-Lyase [(1R,6R)-6-Hydroxy-2-Succinylcyclohexa-2,4-Diene-1-Carboxylate-Forming] (EC 4.2.99.20), encoded by eclg:EC036_31000.
- SHCHC -> H2O + Succinylbenzoate in the cytosol. (1R,6R)-6-hydroxy-2-succinylcyclohexa-2,4-diene-1-carboxylate hydrolyase (2-succinylbenzoate-forming) (EC 4.2.1.113), encoded by ecan:CWI88_06880.
- Succinylbenzoate + ATP + CoA -> Succinylbenzoyl-CoA + PPi + AMP + H+ in the cytosol. O-Succinylbenzoate:CoA ligase (AMP-forming) (EC 6.2.1.26), encoded by ecan:CWI88_06885.
- H+ + Succinylbenzoyl-CoA <-> H2O + 1,4-Dihydroxy-2-naphthoyl-CoA in the cytosol. Naphthoate Synthase (EC 4.1.3.36), encoded by eau:DI57_03830.
- 1,4-Dihydroxy-2-naphthoyl-CoA + H2O -> 1-4-Dihydroxy-2-naphthoate + CoA + H+ in the cytosol. 1,4-dihydroxy-2-naphthoyl-CoA hydrolase (EC 3.1.2.28), encoded by amq:AMETH_6201 or pdis:D8B20_02065 or esh:C1N69_09465.
- Phytyl diphosphate + 1-4-Dihydroxy-2-naphthoate -> Demethylphylloquinone + CO2 + PPi + 2 H+ in the cytosol. rxn04673 (EC 2.5.1.-), encoded by ebg:FAI37_07300.
- Demethylphylloquinone + S-Adenosyl-L-methionine -> Vitamin K1 + S-Adenosyl-homocysteine + H+ in the cytosol. rxn04674 (EC 2.1.1.163), encoded by sali:L593_04045 or lre:Lreu_1080 or ecan:CWI88_21705.
- 2-Octaprenyl-3-methyl-5-hydroxy-6-methoxy-1,4-benzoquinone + S-Adenosyl-L-methionine <-> Ubiquinone-8 + S-Adenosyl-homocysteine + 3 H+ in the cytosol. R05614 (EC 2.1.1.64), encoded by eec:EcWSU1_03122 or pso:PSYCG_00855 or mam:Mesau_02812 or sphm:G432_17560.
- 2-Octaprenyl-6-hydroxyphenol + S-Adenosyl-L-methionine <-> 2-Octaprenyl-6-methoxyphenol + S-Adenosyl-homocysteine + H+ in the cytosol. S-Adenosyl-L-Methionine:3-(All-Trans-Octaprenyl)Benzene-1,2-Diol 2-O-Methyltransferase (EC 2.1.1.222), encoded by eec:EcWSU1_03122 or pso:PSYCG_00855 or mam:Mesau_02812 or sphm:G432_17560.
- 3-Polyprenylcatechol + S-Adenosyl-L-methionine <-> 2-Polyprenyl-6-methoxyphenol + S-Adenosyl-homocysteine + H+ in the cytosol. S-Adenosyl-L-Methionine:3-Polyprenylcatechol 1-O-Methyltransferase; (EC 2.1.1.-, 2.1.1.222), encoded by eec:EcWSU1_03122 or pso:PSYCG_00855 or mam:Mesau_02812 or sphm:G432_17560.
- 2-Polyprenyl-3-methyl-5-hydroxy-6-methoxy-1,4-benzoquinone + S-Adenosyl-L-methionine <-> Q + S-Adenosyl-homocysteine in the cytosol. R08781 (EC 2.1.1.114, 2.1.1.64), encoded by eec:EcWSU1_03122 or pso:PSYCG_00855 or mam:Mesau_02812 or sphm:G432_17560.
- 2-Polyprenyl-6-methoxy-1,4-benzoquinone + S-Adenosyl-L-methionine <-> 2-Polyprenyl-3-methyl-6-methoxy-1,4-benzoquinone + S-Adenosyl-homocysteine + H+ in the cytosol. R08774 (EC 2.1.1.201), encoded by sali:L593_04045 or lre:Lreu_1080 or ecan:CWI88_21705.
- 2dmmq7 + S-Adenosyl-L-methionine <-> S-Adenosyl-homocysteine + H+ + mql7 in the cytosol. S-Adenosyl-L-Methione:Demethylmenaquinone Methyltransferase (EC 2.1.1.163), encoded by sali:L593_04045 or lre:Lreu_1080 or ecan:CWI88_21705.
- Demethylmenaquinol + S-Adenosyl-L-methionine <-> S-Adenosyl-homocysteine + H+ + Menaquinol in the cytosol. S-adenosyl-L-methione:demethylmenaquinol methyltransferase (EC 2.1.1.163), encoded by sali:L593_04045 or lre:Lreu_1080 or ecan:CWI88_21705.
- NADH + H+ + mql7 <-> NAD + Menaquinol in the cytosol. Nadh:Menaquinone Oxidoreductase (EC 1.6.5.2), encoded by ncn:BZZ01_16035 or rsp:RSP_3025 or esj:SJ05684_b55300 or dat:HRM2_16600 or dgi:Desgi_2643 or ebg:FAI37_04345 or lew:DAI21_18825.
- NADPH + O2 + 2-Polyprenyl-3-methyl-6-methoxy-1,4-benzoquinone <-> 2-Polyprenyl-3-methyl-5-hydroxy-6-methoxy-1,4-benzoquinone + H2O + NADP in the cytosol. R08775 (EC 1.14.13.-), encoded by ecln:ECNIH4_16280.
- O2 + 2-Polyprenyl-6-methoxyphenol <-> 2-Polyprenyl-6-methoxy-1,4-benzoquinone + H2O in the cytosol. R08773 (EC 1.14.13.-), encoded by eau:DI57_00815.
- 2-Octaprenyl-6-methoxy-1,4-benzoquinone + S-Adenosyl-L-methionine -> 2-Octaprenyl-3-methyl-6-methoxy-1,4-benzoquinone + S-Adenosyl-homocysteine + H+ in the cytosol. rxn03397_c (EC 2.1.1.201), encoded by sali:L593_04045 or lre:Lreu_1080 or ecan:CWI88_21705.
- NADPH + O2 + 3 H+ + 2-Octaprenyl-3-methyl-6-methoxy-1,4-benzoquinone -> 2-Octaprenyl-3-methyl-5-hydroxy-6-methoxy-1,4-benzoquinone + H2O + NADP in the cytosol. 2-Octaprenyl-3-Methyl-6-Methoxy-1,4-Benzoquinone ,Nadph2:Oxygen Oxidoreductase (EC 1.14.13.-), encoded by ecln:ECNIH4_16280.
- 4-Hydroxybenzoyl-CoA + H2O -> CoA + H+ + 4-Hydroxybenzoate in the cytosol. 4-Hydroxybenzoyl-CoA hydrolase (EC 3.1.2.23), encoded by hja:BST95_18820 or sclo:SCLO_1003250.
- Farnesylfarnesylgeraniol + 4-Hydroxybenzoate -> 3-Octaprenyl-4-hydroxybenzoate + PPi + H+ in the cytosol. All-Trans-Octaprenyl-Diphosphate:4-Hydroxybenzoate 3-Octaprenyltransferase (EC 2.5.1.-, 2.5.1.39), encoded by enc:ECL_00296.
- Polyprenyl diphosphate + 4-Hydroxybenzoate <-> 4-Hydroxy-3-polyprenylbenzoate + PPi + H+ in the cytosol. Polyisopentenylpyrolinate:4-hydroxybenzoate nonaprenyltransferase (EC 2.5.1.-, 2.5.1.39), encoded by enc:ECL_00296.
- 2-Polyprenylphenol + CO2 <-> H+ + 4-Hydroxy-3-polyprenylbenzoate in the cytosol. 4-hydroxy-3-polyprenylbenzoate carboxy-lyase (EC 4.1.1.-), encoded by eas:Entas_3032 or kpn:KPN_01161 or eas:Entas_4235 or ern:BFV67_17435.
- 2-Oxoglutarate + L-Tyrosine <-> L-Glutamate + p-hydroxyphenylpyruvate in the cytosol. Tyrosine Transaminase (EC 2.6.1.1, 2.6.1.5, 2.6.1.57), encoded by cku:UL82_00420 or eau:DI57_11150 or ecli:ECNIH5_01750 or eec:EcWSU1_02947.
- delta-Tocopherol + S-Adenosyl-L-methionine -> beta-Tocopherol + S-Adenosyl-homocysteine + H+ in the cytosol. RXN-2562 (EC 2.1.1.95), encoded by let:O77CONTIG1_00395 or moc:BB934_00915.
- gamma-Tocopherol + S-Adenosyl-L-methionine -> Vitamin E + S-Adenosyl-homocysteine + H+ in the cytosol. S-adenosyl-L-methionine:gamma-tocopherol 5-O-methyltransferase (EC 2.1.1.95), encoded by let:O77CONTIG1_00395 or moc:BB934_00915.
- Chorismate -> Pyruvate + 4-Hydroxybenzoate in the cytosol. chorismate pyruvate-lyase (4-hydroxybenzoate-forming) (EC 4.1.3.40), encoded by ecln:ECNIH4_21495.
- 2-Octaprenylphenol + NADPH + O2 + H+ -> 2-Octaprenyl-6-hydroxyphenol + H2O + NADP in the cytosol. rxn03394 (EC 1.14.13.-), encoded by eau:DI57_00820.
- NADPH + O2 + H+ + 2-Polyprenylphenol <-> H2O + NADP + 3-Polyprenylcatechol in the cytosol. 2-polyprenylphenol,NADPH:oxygen oxidoreductase (6-hydroxylating), encoded by eau:DI57_00820.

Subsystem: Ubiquinone and other terpenoid-quinone biosynthesis